One subsystem of Dekkera_bruxellensis (Yeast-Species-GEMs, originalModels), a genome-scale metabolic model of Brettanomyces bruxellensis: 548 reactions and 271 genes (part 4 of 4).

426. cholinephosphotransferase (1-18:1, 2-18:1), ER membrane, EC 2.7.8.1, 2.7.8.2
   diglyceride (1-18:1, 2-18:1) + CDP-choline => H+ + CMP + phosphatidylcholine (1-18:1, 2-18:1)  (endoplasmic reticulum membrane)
   Genes: EPT1 [YHR123W] or CPT1 [A0A3F2Y2V4_DEKBR]

427. dihydroxyacetone phosphate acyltransferase (16:1), ER membrane, EC 2.3.1.15, 2.3.1.42
   palmitoleoyl-CoA(4-) + dihydroxyacetone phosphate => coenzyme A + acylglycerone phosphate (16:1)  (endoplasmic reticulum membrane)
   Genes: SCT1 [A0A3F2XYC1_DEKBR] or GPT2 [YKR067W]

428. dihydroxyacetone phosphate acyltransferase (18:1), ER membrane, EC 2.3.1.15, 2.3.1.42
   oleoyl-CoA + dihydroxyacetone phosphate => coenzyme A + acylglycerone phosphate (18:1)  (endoplasmic reticulum membrane)
   Genes: GPT2 [YKR067W]

429. glycerol-3-phosphate acyltransferase (16:0), lipid particle, EC 2.3.1.15, 2.3.1.42
   glycerol 3-phosphate + palmitoyl-CoA => coenzyme A + 1-acyl-sn-glycerol 3-phosphate (16:0)  (lipid particle)
   Genes: GPT2 [YKR067W]

430. 1-acyl-sn-glycerol-3-phosphate acyltransferase (1-16:0, 2-18:1), lipid particle, EC 2.3.1.51, 3.1.1.3
   oleoyl-CoA + 1-acyl-sn-glycerol 3-phosphate (16:0) => coenzyme A + phosphatidate (1-16:0, 2-18:1)  (lipid particle)
   Genes: SLC1 [A0A3F2Y2U2_DEKBR] or TGL4 [YKR089C]

431. glycerol-3-phosphate acyltransferase (16:1), lipid particle, EC 2.3.1.15, 2.3.1.42
   glycerol 3-phosphate + palmitoleoyl-CoA(4-) => coenzyme A + 1-acyl-sn-glycerol 3-phosphate (16:1)  (lipid particle)
   Genes: GPT2 [YKR067W]

432. 1-acyl-sn-glycerol-3-phosphate acyltransferase (1-16:1, 2-18:1), lipid particle, EC 2.3.1.51, 3.1.1.3
   oleoyl-CoA + 1-acyl-sn-glycerol 3-phosphate (16:1) => coenzyme A + phosphatidate (1-16:1, 2-18:1)  (lipid particle)
   Genes: SLC1 [A0A3F2Y2U2_DEKBR] or TGL4 [YKR089C]

433. glycerol-3-phosphate acyltransferase (18:0), lipid particle, EC 2.3.1.15, 2.3.1.42
   glycerol 3-phosphate + stearoyl-CoA => coenzyme A + 1-acyl-sn-glycerol 3-phosphate (18:0)  (lipid particle)
   Genes: GPT2 [YKR067W]

434. 1-acyl-sn-glycerol-3-phosphate acyltransferase (1-18:0, 2-18:1), lipid particle, EC 2.3.1.51, 3.1.1.3
   oleoyl-CoA + 1-acyl-sn-glycerol 3-phosphate (18:0) => coenzyme A + phosphatidate (1-18:0, 2-18:1)  (lipid particle)
   Genes: SLC1 [A0A3F2Y2U2_DEKBR] or TGL4 [YKR089C]

435. glycerol-3-phosphate acyltransferase (18:1), lipid particle, EC 2.3.1.15, 2.3.1.42
   glycerol 3-phosphate + oleoyl-CoA => coenzyme A + 1-acyl-sn-glycerol 3-phosphate (18:1)  (lipid particle)
   Genes: GPT2 [YKR067W]

436. 1-acyl-sn-glycerol-3-phosphate acyltransferase (1-18:1, 2-18:1), lipid particle, EC 2.3.1.51, 3.1.1.3
   oleoyl-CoA + 1-acyl-sn-glycerol 3-phosphate (18:1) => coenzyme A + phosphatidate (1-18:1, 2-18:1)  (lipid particle)
   Genes: SLC1 [A0A3F2Y2U2_DEKBR] or TGL4 [YKR089C]

437. dihydroxyacetone phosphate acyltransferase (16:0), lipid particle, EC 2.3.1.15, 2.3.1.42
   dihydroxyacetone phosphate + palmitoyl-CoA => coenzyme A + acylglycerone phosphate (16:0)  (lipid particle)
   Genes: GPT2 [YKR067W]

438. dihydroxyacetone phosphate acyltransferase (16:1), lipid particle, EC 2.3.1.15, 2.3.1.42
   dihydroxyacetone phosphate + palmitoleoyl-CoA(4-) => coenzyme A + acylglycerone phosphate (16:1)  (lipid particle)
   Genes: GPT2 [YKR067W]

439. dihydroxyacetone phosphate acyltransferase (18:0), lipid particle, EC 2.3.1.15, 2.3.1.42
   dihydroxyacetone phosphate + stearoyl-CoA => coenzyme A + acylglycerone phosphate (18:0)  (lipid particle)
   Genes: GPT2 [YKR067W]

440. dihydroxyacetone phosphate acyltransferase (18:1), lipid particle, EC 2.3.1.15, 2.3.1.42
   dihydroxyacetone phosphate + oleoyl-CoA => coenzyme A + acylglycerone phosphate (18:1)  (lipid particle)
   Genes: GPT2 [YKR067W]

441. PS synthase (1-16:0, 2-16:1), ER membrane, EC 2.7.8.8
   CDP-diacylglycerol (1-16:0, 2-16:1) + L-serine => H+ + CMP + phosphatidyl-L-serine (1-16:0, 2-16:1)  (endoplasmic reticulum membrane)
   Genes: CHO1 [A0A3F2Y3X3_DEKBR]

442. PS synthase (1-16:1, 2-16:1), ER membrane, EC 2.7.8.8
   CDP-diacylglycerol (1-16:1, 2-16:1) + L-serine => H+ + CMP + phosphatidyl-L-serine (1-16:1, 2-16:1)  (endoplasmic reticulum membrane)
   Genes: CHO1 [A0A3F2Y3X3_DEKBR]

443. PS synthase (1-18:0, 2-16:1), ER membrane, EC 2.7.8.8
   CDP-diacylglycerol (1-18:0, 2-16:1) + L-serine => H+ + CMP + phosphatidyl-L-serine (1-18:0, 2-16:1)  (endoplasmic reticulum membrane)
   Genes: CHO1 [A0A3F2Y3X3_DEKBR]

444. PS synthase (1-18:1, 2-16:1), ER membrane, EC 2.7.8.8
   CDP-diacylglycerol (1-18:1, 2-16:1) + L-serine => H+ + CMP + phosphatidyl-L-serine (1-18:1, 2-16:1)  (endoplasmic reticulum membrane)
   Genes: CHO1 [A0A3F2Y3X3_DEKBR]

445. PS synthase (1-16:0, 2-18:1), ER membrane, EC 2.7.8.8
   CDP-diacylglycerol (1-16:0, 2-18:1) + L-serine => H+ + CMP + phosphatidyl-L-serine (1-16:0, 2-18:1)  (endoplasmic reticulum membrane)
   Genes: CHO1 [A0A3F2Y3X3_DEKBR]

446. PS synthase (1-16:1, 2-18:1), ER membrane, EC 2.7.8.8
   CDP-diacylglycerol (1-16:1, 2-18:1) + L-serine => H+ + CMP + phosphatidyl-L-serine (1-16:1, 2-18:1)  (endoplasmic reticulum membrane)
   Genes: CHO1 [A0A3F2Y3X3_DEKBR]

447. PS synthase (1-18:0, 2-18:1), ER membrane, EC 2.7.8.8
   CDP-diacylglycerol (1-18:0, 2-18:1) + L-serine => H+ + CMP + phosphatidyl-L-serine (1-18:0, 2-18:1)  (endoplasmic reticulum membrane)
   Genes: CHO1 [A0A3F2Y3X3_DEKBR]

448. PS synthase (1-18:1, 2-18:1), ER membrane, EC 2.7.8.8
   CDP-diacylglycerol (1-18:1, 2-18:1) + L-serine => H+ + CMP + phosphatidyl-L-serine (1-18:1, 2-18:1)  (endoplasmic reticulum membrane)
   Genes: CHO1 [A0A3F2Y3X3_DEKBR]

449. PS decarboxylase (1-16:0, 2-16:1), mitochondrial membrane, EC 4.1.1.65
   H+ + phosphatidyl-L-serine (1-16:0, 2-16:1) => carbon dioxide + phosphatidylethanolamine (1-16:0, 2-16:1)  (mitochondrial membrane)
   Genes: PSD1 [A0A3F2XXY5_DEKBR]

450. PS decarboxylase (1-16:1, 2-16:1), mitochondrial membrane, EC 4.1.1.65
   H+ + phosphatidyl-L-serine (1-16:1, 2-16:1) => carbon dioxide + phosphatidylethanolamine (1-16:1, 2-16:1)  (mitochondrial membrane)
   Genes: PSD1 [A0A3F2XXY5_DEKBR]

451. PS decarboxylase (1-18:0, 2-16:1), mitochondrial membrane, EC 4.1.1.65
   H+ + phosphatidyl-L-serine (1-18:0, 2-16:1) => carbon dioxide + phosphatidylethanolamine (1-18:0, 2-16:1)  (mitochondrial membrane)
   Genes: PSD1 [A0A3F2XXY5_DEKBR]

452. PS decarboxylase (1-18:1, 2-16:1), mitochondrial membrane, EC 4.1.1.65
   H+ + phosphatidyl-L-serine (1-18:1, 2-16:1) => carbon dioxide + phosphatidylethanolamine (1-18:1, 2-16:1)  (mitochondrial membrane)
   Genes: PSD1 [A0A3F2XXY5_DEKBR]

453. PS decarboxylase (1-16:0, 2-18:1), mitochondrial membrane, EC 4.1.1.65
   H+ + phosphatidyl-L-serine (1-16:0, 2-18:1) => carbon dioxide + phosphatidylethanolamine (1-16:0, 2-18:1)  (mitochondrial membrane)
   Genes: PSD1 [A0A3F2XXY5_DEKBR]

454. PS decarboxylase (1-16:1, 2-18:1), mitochondrial membrane, EC 4.1.1.65
   H+ + phosphatidyl-L-serine (1-16:1, 2-18:1) => carbon dioxide + phosphatidylethanolamine (1-16:1, 2-18:1)  (mitochondrial membrane)
   Genes: PSD1 [A0A3F2XXY5_DEKBR]

455. PS decarboxylase (1-18:0, 2-18:1), mitochondrial membrane, EC 4.1.1.65
   H+ + phosphatidyl-L-serine (1-18:0, 2-18:1) => carbon dioxide + phosphatidylethanolamine (1-18:0, 2-18:1)  (mitochondrial membrane)
   Genes: PSD1 [A0A3F2XXY5_DEKBR]

456. PS decarboxylase (1-18:1, 2-18:1), mitochondrial membrane, EC 4.1.1.65
   H+ + phosphatidyl-L-serine (1-18:1, 2-18:1) => carbon dioxide + phosphatidylethanolamine (1-18:1, 2-18:1)  (mitochondrial membrane)
   Genes: PSD1 [A0A3F2XXY5_DEKBR]

457. PC phospholipase D (1-16:0, 2-16:1), cell envelope, EC 3.1.4.4
   phosphatidylcholine (1-16:0, 2-16:1) + H2O => choline + H+ + phosphatidate (1-16:0, 2-16:1)  (cell envelope)
   Genes: SPO14 [Dekkera_bruxellensis@Seq_5304]

458. PC phospholipase D (1-16:1, 2-16:1), cell envelope, EC 3.1.4.4
   H2O + phosphatidylcholine (1-16:1, 2-16:1) => choline + H+ + phosphatidate (1-16:1, 2-16:1)  (cell envelope)
   Genes: SPO14 [Dekkera_bruxellensis@Seq_5304]

459. PC phospholipase D (1-18:0, 2-16:1), cell envelope, EC 3.1.4.4
   H2O + phosphatidylcholine (1-18:0, 2-16:1) => choline + H+ + phosphatidate (1-18:0, 2-16:1)  (cell envelope)
   Genes: SPO14 [Dekkera_bruxellensis@Seq_5304]

460. PC phospholipase D (1-18:1, 2-16:1), cell envelope, EC 3.1.4.4
   H2O + phosphatidylcholine (1-18:1, 2-16:1) => choline + H+ + phosphatidate (1-18:1, 2-16:1)  (cell envelope)
   Genes: SPO14 [Dekkera_bruxellensis@Seq_5304]

461. PC phospholipase D (1-16:0, 2-18:1), cell envelope, EC 3.1.4.4
   H2O + phosphatidylcholine (1-16:0, 2-18:1) => choline + H+ + phosphatidate (1-16:0, 2-18:1)  (cell envelope)
   Genes: SPO14 [Dekkera_bruxellensis@Seq_5304]

462. PC phospholipase D (1-16:1, 2-18:1), cell envelope, EC 3.1.4.4
   H2O + phosphatidylcholine (1-16:1, 2-18:1) => choline + H+ + phosphatidate (1-16:1, 2-18:1)  (cell envelope)
   Genes: SPO14 [Dekkera_bruxellensis@Seq_5304]

463. PC phospholipase D (1-18:0, 2-18:1), cell envelope, EC 3.1.4.4
   H2O + phosphatidylcholine (1-18:0, 2-18:1) => choline + H+ + phosphatidate (1-18:0, 2-18:1)  (cell envelope)
   Genes: SPO14 [Dekkera_bruxellensis@Seq_5304]

464. PC phospholipase D (1-18:1, 2-18:1), cell envelope, EC 3.1.4.4
   H2O + phosphatidylcholine (1-18:1, 2-18:1) => choline + H+ + phosphatidate (1-18:1, 2-18:1)  (cell envelope)
   Genes: SPO14 [Dekkera_bruxellensis@Seq_5304]

465. DGPP phosphatase (1-16:0, 2-16:1), vacuolar membrane, EC 3.1.3.4, 3.1.3.81
   H2O + 1,2-diacylglycerol 3-diphosphate (1-16:0, 2-16:1) => phosphatidate (1-16:0, 2-16:1) + phosphate + H+  (vacuolar membrane)
   Genes: DPP1 [A0A3F2YA23_DEKBR]

466. PA phosphatase (1-16:0, 2-16:1), vacuolar membrane, EC 3.1.3.4, 3.1.3.81
   phosphatidate (1-16:0, 2-16:1) + H2O => phosphate + diglyceride (1-16:0, 2-16:1)  (vacuolar membrane)
   Genes: DPP1 [A0A3F2YA23_DEKBR]

467. DGPP phosphatase (1-16:1, 2-16:1), vacuolar membrane, EC 3.1.3.4, 3.1.3.81
   H2O + 1,2-diacylglycerol 3-diphosphate (1-16:1, 2-16:1) => phosphate + phosphatidate (1-16:1, 2-16:1) + H+  (vacuolar membrane)
   Genes: DPP1 [A0A3F2YA23_DEKBR]

468. PA phosphatase (1-16:1, 2-16:1), vacuolar membrane, EC 3.1.3.4, 3.1.3.81
   H2O + phosphatidate (1-16:1, 2-16:1) => phosphate + diglyceride (1-16:1, 2-16:1)  (vacuolar membrane)
   Genes: DPP1 [A0A3F2YA23_DEKBR]

469. DGPP phosphatase (1-18:0, 2-16:1), vacuolar membrane, EC 3.1.3.4, 3.1.3.81
   H2O + 1,2-diacylglycerol 3-diphosphate (1-18:0, 2-16:1) => phosphate + phosphatidate (1-18:0, 2-16:1) + H+  (vacuolar membrane)
   Genes: DPP1 [A0A3F2YA23_DEKBR]

470. PA phosphatase (1-18:0, 2-16:1), vacuolar membrane, EC 3.1.3.4, 3.1.3.81
   H2O + phosphatidate (1-18:0, 2-16:1) => phosphate + diglyceride (1-18:0, 2-16:1)  (vacuolar membrane)
   Genes: DPP1 [A0A3F2YA23_DEKBR]

471. DGPP phosphatase (1-18:1, 2-16:1), vacuolar membrane, EC 3.1.3.4, 3.1.3.81
   H2O + 1,2-diacylglycerol 3-diphosphate (1-18:1, 2-16:1) => phosphate + phosphatidate (1-18:1, 2-16:1) + H+  (vacuolar membrane)
   Genes: DPP1 [A0A3F2YA23_DEKBR]

472. PA phosphatase (1-18:1, 2-16:1), vacuolar membrane, EC 3.1.3.4, 3.1.3.81
   H2O + phosphatidate (1-18:1, 2-16:1) => phosphate + diglyceride (1-18:1, 2-16:1)  (vacuolar membrane)
   Genes: DPP1 [A0A3F2YA23_DEKBR]

473. DGPP phosphatase (1-16:0, 2-18:1), vacuolar membrane, EC 3.1.3.4, 3.1.3.81
   H2O + 1,2-diacylglycerol 3-diphosphate (1-16:0, 2-18:1) => phosphate + phosphatidate (1-16:0, 2-18:1) + H+  (vacuolar membrane)
   Genes: DPP1 [A0A3F2YA23_DEKBR]

474. PA phosphatase (1-16:0, 2-18:1), vacuolar membrane, EC 3.1.3.4, 3.1.3.81
   H2O + phosphatidate (1-16:0, 2-18:1) => phosphate + diglyceride (1-16:0, 2-18:1)  (vacuolar membrane)
   Genes: DPP1 [A0A3F2YA23_DEKBR]

475. DGPP phosphatase (1-16:1, 2-18:1), vacuolar membrane, EC 3.1.3.4, 3.1.3.81
   H2O + 1,2-diacylglycerol 3-diphosphate (1-16:1, 2-18:1) => phosphate + phosphatidate (1-16:1, 2-18:1) + H+  (vacuolar membrane)
   Genes: DPP1 [A0A3F2YA23_DEKBR]

476. PA phosphatase (1-16:1, 2-18:1), vacuolar membrane, EC 3.1.3.4, 3.1.3.81
   H2O + phosphatidate (1-16:1, 2-18:1) => phosphate + diglyceride (1-16:1, 2-18:1)  (vacuolar membrane)
   Genes: DPP1 [A0A3F2YA23_DEKBR]

477. DGPP phosphatase (1-18:0, 2-18:1), vacuolar membrane, EC 3.1.3.4, 3.1.3.81
   H2O + 1,2-diacylglycerol 3-diphosphate (1-18:0, 2-18:1) => phosphate + phosphatidate (1-18:0, 2-18:1) + H+  (vacuolar membrane)
   Genes: DPP1 [A0A3F2YA23_DEKBR]

478. PA phosphatase (1-18:0, 2-18:1), vacuolar membrane, EC 3.1.3.4, 3.1.3.81
   H2O + phosphatidate (1-18:0, 2-18:1) => phosphate + diglyceride (1-18:0, 2-18:1)  (vacuolar membrane)
   Genes: DPP1 [A0A3F2YA23_DEKBR]

479. DGPP phosphatase (1-18:1, 2-18:1), vacuolar membrane, EC 3.1.3.4, 3.1.3.81
   H2O + 1,2-diacylglycerol 3-diphosphate (1-18:1, 2-18:1) => phosphate + phosphatidate (1-18:1, 2-18:1) + H+  (vacuolar membrane)
   Genes: DPP1 [A0A3F2YA23_DEKBR]

480. PA phosphatase (1-18:1, 2-18:1), vacuolar membrane, EC 3.1.3.4, 3.1.3.81
   H2O + phosphatidate (1-18:1, 2-18:1) => phosphate + diglyceride (1-18:1, 2-18:1)  (vacuolar membrane)
   Genes: DPP1 [A0A3F2YA23_DEKBR]

481. lysoPA phosphatase (16:0), vacuolar membrane, EC 3.1.3.4, 3.1.3.81
   H2O + 1-acyl-sn-glycerol 3-phosphate (16:0) => phosphate + 1-monoglyceride (16:0)  (vacuolar membrane)
   Genes: DPP1 [A0A3F2YA23_DEKBR]

482. lysoPA phosphatase (16:1), vacuolar membrane, EC 3.1.3.4, 3.1.3.81
   H2O + 1-acyl-sn-glycerol 3-phosphate (16:1) => phosphate + 1-monoglyceride (16:1)  (vacuolar membrane)
   Genes: DPP1 [A0A3F2YA23_DEKBR]

483. lysoPA phosphatase (18:0), vacuolar membrane, EC 3.1.3.4, 3.1.3.81
   H2O + 1-acyl-sn-glycerol 3-phosphate (18:0) => phosphate + 1-monoglyceride (18:0)  (vacuolar membrane)
   Genes: DPP1 [A0A3F2YA23_DEKBR]

484. lysoPA phosphatase (18:1), vacuolar membrane, EC 3.1.3.4, 3.1.3.81
   H2O + 1-acyl-sn-glycerol 3-phosphate (18:1) => phosphate + 1-monoglyceride (18:1)  (vacuolar membrane)
   Genes: DPP1 [A0A3F2YA23_DEKBR]

485. TAG lipase (1-16:0, 2-16:1, 3-16:0), lipid particle, EC 3.1.1.-, 3.1.1.3
   triglyceride (1-16:0, 2-16:1, 3-16:0) + H2O => H+ + palmitate + diglyceride (1-16:0, 2-16:1)  (lipid particle)
   Genes: LDH1 [A0A3F2Y7W8_DEKBR] or TGL4 [YKR089C] or TGL3 [A0A3F2Y911_DEKBR]

486. TAG lipase (1-16:0, 2-16:1, 3-16:1), lipid particle, EC 3.1.1.-, 3.1.1.3
   triglyceride (1-16:0, 2-16:1, 3-16:1) + H2O => H+ + palmitoleate + diglyceride (1-16:0, 2-16:1)  (lipid particle)
   Genes: LDH1 [A0A3F2Y7W8_DEKBR] or TGL4 [YKR089C] or TGL3 [A0A3F2Y911_DEKBR]

487. TAG lipase (1-16:0, 2-16:1, 3-18:0), lipid particle, EC 3.1.1.-, 3.1.1.3
   triglyceride (1-16:0, 2-16:1, 3-18:0) + H2O => H+ + stearate + diglyceride (1-16:0, 2-16:1)  (lipid particle)
   Genes: LDH1 [A0A3F2Y7W8_DEKBR] or TGL4 [YKR089C] or TGL3 [A0A3F2Y911_DEKBR]

488. TAG lipase (1-16:0, 2-16:1, 3-18:1), lipid particle, EC 3.1.1.-, 3.1.1.3
   triglyceride (1-16:0, 2-16:1, 3-18:1) + H2O => H+ + oleate + diglyceride (1-16:0, 2-16:1)  (lipid particle)
   Genes: LDH1 [A0A3F2Y7W8_DEKBR] or TGL4 [YKR089C] or TGL3 [A0A3F2Y911_DEKBR]

489. TAG lipase (1-16:1, 2-16:1, 3-16:0), lipid particle, EC 3.1.1.-, 3.1.1.3
   triglyceride (1-16:1, 2-16:1, 3-16:0) + H2O => H+ + palmitate + diglyceride (1-16:1, 2-16:1)  (lipid particle)
   Genes: LDH1 [A0A3F2Y7W8_DEKBR] or TGL4 [YKR089C] or TGL3 [A0A3F2Y911_DEKBR]

490. TAG lipase (1-16:1, 2-16:1, 3-16:1), lipid particle, EC 3.1.1.-, 3.1.1.3
   triglyceride (1-16:1, 2-16:1, 3-16:1) + H2O => H+ + palmitoleate + diglyceride (1-16:1, 2-16:1)  (lipid particle)
   Genes: LDH1 [A0A3F2Y7W8_DEKBR] or TGL4 [YKR089C] or TGL3 [A0A3F2Y911_DEKBR]

491. TAG lipase (1-16:1, 2-16:1, 3-18:0), lipid particle, EC 3.1.1.-, 3.1.1.3
   triglyceride (1-16:1, 2-16:1, 3-18:0) + H2O => H+ + stearate + diglyceride (1-16:1, 2-16:1)  (lipid particle)
   Genes: LDH1 [A0A3F2Y7W8_DEKBR] or TGL4 [YKR089C] or TGL3 [A0A3F2Y911_DEKBR]

492. TAG lipase (1-16:1, 2-16:1, 3-18:1), lipid particle, EC 3.1.1.-, 3.1.1.3
   triglyceride (1-16:1, 2-16:1, 3-18:1) + H2O => H+ + oleate + diglyceride (1-16:1, 2-16:1)  (lipid particle)
   Genes: LDH1 [A0A3F2Y7W8_DEKBR] or TGL4 [YKR089C] or TGL3 [A0A3F2Y911_DEKBR]

493. TAG lipase (1-18:0, 2-16:1, 3-16:0), lipid particle, EC 3.1.1.-, 3.1.1.3
   triglyceride (1-18:0, 2-16:1, 3-16:0) + H2O => H+ + palmitate + diglyceride (1-18:0, 2-16:1)  (lipid particle)
   Genes: LDH1 [A0A3F2Y7W8_DEKBR] or TGL4 [YKR089C] or TGL3 [A0A3F2Y911_DEKBR]

494. TAG lipase (1-18:0, 2-16:1, 3-16:1), lipid particle, EC 3.1.1.-, 3.1.1.3
   triglyceride (1-18:0, 2-16:1, 3-16:1) + H2O => H+ + palmitoleate + diglyceride (1-18:0, 2-16:1)  (lipid particle)
   Genes: LDH1 [A0A3F2Y7W8_DEKBR] or TGL4 [YKR089C] or TGL3 [A0A3F2Y911_DEKBR]

495. TAG lipase (1-18:0, 2-16:1, 3-18:0), lipid particle, EC 3.1.1.-, 3.1.1.3
   triglyceride (1-18:0, 2-16:1, 3-18:0) + H2O => H+ + stearate + diglyceride (1-18:0, 2-16:1)  (lipid particle)
   Genes: LDH1 [A0A3F2Y7W8_DEKBR] or TGL4 [YKR089C] or TGL3 [A0A3F2Y911_DEKBR]

496. TAG lipase (1-18:0, 2-16:1, 3-18:1), lipid particle, EC 3.1.1.-, 3.1.1.3
   triglyceride (1-18:0, 2-16:1, 3-18:1) + H2O => H+ + oleate + diglyceride (1-18:0, 2-16:1)  (lipid particle)
   Genes: LDH1 [A0A3F2Y7W8_DEKBR] or TGL4 [YKR089C] or TGL3 [A0A3F2Y911_DEKBR]

497. TAG lipase (1-18:1, 2-16:1, 3-16:0), lipid particle, EC 3.1.1.-, 3.1.1.3
   triglyceride (1-18:1, 2-16:1, 3-16:0) + H2O => H+ + palmitate + diglyceride (1-18:1, 2-16:1)  (lipid particle)
   Genes: LDH1 [A0A3F2Y7W8_DEKBR] or TGL4 [YKR089C] or TGL3 [A0A3F2Y911_DEKBR]

498. TAG lipase (1-18:1, 2-16:1, 3-16:1), lipid particle, EC 3.1.1.-, 3.1.1.3
   triglyceride (1-18:1, 2-16:1, 3-16:1) + H2O => H+ + palmitoleate + diglyceride (1-18:1, 2-16:1)  (lipid particle)
   Genes: LDH1 [A0A3F2Y7W8_DEKBR] or TGL4 [YKR089C] or TGL3 [A0A3F2Y911_DEKBR]

499. TAG lipase (1-18:1, 2-16:1, 3-18:0), lipid particle, EC 3.1.1.-, 3.1.1.3
   triglyceride (1-18:1, 2-16:1, 3-18:0) + H2O => H+ + stearate + diglyceride (1-18:1, 2-16:1)  (lipid particle)
   Genes: LDH1 [A0A3F2Y7W8_DEKBR] or TGL4 [YKR089C] or TGL3 [A0A3F2Y911_DEKBR]

500. TAG lipase (1-18:1, 2-16:1, 3-18:1), lipid particle, EC 3.1.1.-, 3.1.1.3
   triglyceride (1-18:1, 2-16:1, 3-18:1) + H2O => H+ + oleate + diglyceride (1-18:1, 2-16:1)  (lipid particle)
   Genes: LDH1 [A0A3F2Y7W8_DEKBR] or TGL4 [YKR089C] or TGL3 [A0A3F2Y911_DEKBR]

501. TAG lipase (1-16:0, 2-18:1, 3-16:0), lipid particle, EC 3.1.1.-, 3.1.1.3
   triglyceride (1-16:0, 2-18:1, 3-16:0) + H2O => H+ + palmitate + diglyceride (1-16:0, 2-18:1)  (lipid particle)
   Genes: LDH1 [A0A3F2Y7W8_DEKBR] or TGL4 [YKR089C] or TGL3 [A0A3F2Y911_DEKBR]

502. TAG lipase (1-16:0, 2-18:1, 3-16:1), lipid particle, EC 3.1.1.-, 3.1.1.3
   triglyceride (1-16:0, 2-18:1, 3-16:1) + H2O => H+ + palmitoleate + diglyceride (1-16:0, 2-18:1)  (lipid particle)
   Genes: LDH1 [A0A3F2Y7W8_DEKBR] or TGL4 [YKR089C] or TGL3 [A0A3F2Y911_DEKBR]

503. TAG lipase (1-16:0, 2-18:1, 3-18:0), lipid particle, EC 3.1.1.-, 3.1.1.3
   triglyceride (1-16:0, 2-18:1, 3-18:0) + H2O => H+ + stearate + diglyceride (1-16:0, 2-18:1)  (lipid particle)
   Genes: LDH1 [A0A3F2Y7W8_DEKBR] or TGL4 [YKR089C] or TGL3 [A0A3F2Y911_DEKBR]

504. TAG lipase (1-16:0, 2-18:1, 3-18:1), lipid particle, EC 3.1.1.-, 3.1.1.3
   triglyceride (1-16:0, 2-18:1, 3-18:1) + H2O => H+ + oleate + diglyceride (1-16:0, 2-18:1)  (lipid particle)
   Genes: LDH1 [A0A3F2Y7W8_DEKBR] or TGL4 [YKR089C] or TGL3 [A0A3F2Y911_DEKBR]

505. TAG lipase (1-16:1, 2-18:1, 3-16:0), lipid particle, EC 3.1.1.-, 3.1.1.3
   triglyceride (1-16:1, 2-18:1, 3-16:0) + H2O => H+ + palmitate + diglyceride (1-16:1, 2-18:1)  (lipid particle)
   Genes: LDH1 [A0A3F2Y7W8_DEKBR] or TGL4 [YKR089C] or TGL3 [A0A3F2Y911_DEKBR]

506. TAG lipase (1-16:1, 2-18:1, 3-16:1), lipid particle, EC 3.1.1.-, 3.1.1.3
   triglyceride (1-16:1, 2-18:1, 3-16:1) + H2O => H+ + palmitoleate + diglyceride (1-16:1, 2-18:1)  (lipid particle)
   Genes: LDH1 [A0A3F2Y7W8_DEKBR] or TGL4 [YKR089C] or TGL3 [A0A3F2Y911_DEKBR]

507. TAG lipase (1-16:1, 2-18:1, 3-18:0), lipid particle, EC 3.1.1.-, 3.1.1.3
   triglyceride (1-16:1, 2-18:1, 3-18:0) + H2O => H+ + stearate + diglyceride (1-16:1, 2-18:1)  (lipid particle)
   Genes: LDH1 [A0A3F2Y7W8_DEKBR] or TGL4 [YKR089C] or TGL3 [A0A3F2Y911_DEKBR]

508. TAG lipase (1-16:1, 2-18:1, 3-18:1), lipid particle, EC 3.1.1.-, 3.1.1.3
   triglyceride (1-16:1, 2-18:1, 3-18:1) + H2O => H+ + oleate + diglyceride (1-16:1, 2-18:1)  (lipid particle)
   Genes: LDH1 [A0A3F2Y7W8_DEKBR] or TGL4 [YKR089C] or TGL3 [A0A3F2Y911_DEKBR]

509. TAG lipase (1-18:0, 2-18:1, 3-16:0), lipid particle, EC 3.1.1.-, 3.1.1.3
   triglyceride (1-18:0, 2-18:1, 3-16:0) + H2O => H+ + palmitate + diglyceride (1-18:0, 2-18:1)  (lipid particle)
   Genes: LDH1 [A0A3F2Y7W8_DEKBR] or TGL4 [YKR089C] or TGL3 [A0A3F2Y911_DEKBR]

510. TAG lipase (1-18:0, 2-18:1, 3-16:1), lipid particle, EC 3.1.1.-, 3.1.1.3
   triglyceride (1-18:0, 2-18:1, 3-16:1) + H2O => H+ + palmitoleate + diglyceride (1-18:0, 2-18:1)  (lipid particle)
   Genes: LDH1 [A0A3F2Y7W8_DEKBR] or TGL4 [YKR089C] or TGL3 [A0A3F2Y911_DEKBR]

511. TAG lipase (1-18:0, 2-18:1, 3-18:0), lipid particle, EC 3.1.1.-, 3.1.1.3
   triglyceride (1-18:0, 2-18:1, 3-18:0) + H2O => H+ + stearate + diglyceride (1-18:0, 2-18:1)  (lipid particle)
   Genes: LDH1 [A0A3F2Y7W8_DEKBR] or TGL4 [YKR089C] or TGL3 [A0A3F2Y911_DEKBR]

512. TAG lipase (1-18:0, 2-18:1, 3-18:1), lipid particle, EC 3.1.1.-, 3.1.1.3
   triglyceride (1-18:0, 2-18:1, 3-18:1) + H2O => H+ + oleate + diglyceride (1-18:0, 2-18:1)  (lipid particle)
   Genes: LDH1 [A0A3F2Y7W8_DEKBR] or TGL4 [YKR089C] or TGL3 [A0A3F2Y911_DEKBR]

513. TAG lipase (1-18:1, 2-18:1, 3-16:0), lipid particle, EC 3.1.1.-, 3.1.1.3
   triglyceride (1-18:1, 2-18:1, 3-16:0) + H2O => H+ + palmitate + diglyceride (1-18:1, 2-18:1)  (lipid particle)
   Genes: LDH1 [A0A3F2Y7W8_DEKBR] or TGL4 [YKR089C] or TGL3 [A0A3F2Y911_DEKBR]

514. TAG lipase (1-18:1, 2-18:1, 3-16:1), lipid particle, EC 3.1.1.-, 3.1.1.3
   triglyceride (1-18:1, 2-18:1, 3-16:1) + H2O => H+ + palmitoleate + diglyceride (1-18:1, 2-18:1)  (lipid particle)
   Genes: LDH1 [A0A3F2Y7W8_DEKBR] or TGL4 [YKR089C] or TGL3 [A0A3F2Y911_DEKBR]

515. TAG lipase (1-18:1, 2-18:1, 3-18:0), lipid particle, EC 3.1.1.-, 3.1.1.3
   triglyceride (1-18:1, 2-18:1, 3-18:0) + H2O => H+ + stearate + diglyceride (1-18:1, 2-18:1)  (lipid particle)
   Genes: LDH1 [A0A3F2Y7W8_DEKBR] or TGL4 [YKR089C] or TGL3 [A0A3F2Y911_DEKBR]

516. TAG lipase (1-18:1, 2-18:1, 3-18:1), lipid particle, EC 3.1.1.-, 3.1.1.3
   triglyceride (1-18:1, 2-18:1, 3-18:1) + H2O => H+ + oleate + diglyceride (1-18:1, 2-18:1)  (lipid particle)
   Genes: LDH1 [A0A3F2Y7W8_DEKBR] or TGL4 [YKR089C] or TGL3 [A0A3F2Y911_DEKBR]

517. PC phospholipase A2 (1-16:0, 2-16:1), lipid particle, EC 3.1.1.3
   H2O + phosphatidylcholine (1-16:0, 2-16:1) => H+ + palmitoleate + 1-acylglycerophosphocholine (16:0)  (lipid particle)
   Genes: TGL4 [YKR089C]

518. PC phospholipase A2 (1-16:1, 2-16:1), lipid particle, EC 3.1.1.3
   H2O + phosphatidylcholine (1-16:1, 2-16:1) => H+ + palmitoleate + 1-acylglycerophosphocholine (16:1)  (lipid particle)
   Genes: TGL4 [YKR089C]

519. PC phospholipase A2 (1-18:0, 2-16:1), lipid particle, EC 3.1.1.3
   H2O + phosphatidylcholine (1-18:0, 2-16:1) => H+ + palmitoleate + 1-acylglycerophosphocholine (18:0)  (lipid particle)
   Genes: TGL4 [YKR089C]

520. PC phospholipase A2 (1-18:1, 2-16:1), lipid particle, EC 3.1.1.3
   H2O + phosphatidylcholine (1-18:1, 2-16:1) => H+ + palmitoleate + 1-acylglycerophosphocholine (18:1)  (lipid particle)
   Genes: TGL4 [YKR089C]

521. PC phospholipase A2 (1-16:0, 2-18:1), lipid particle, EC 3.1.1.3
   H2O + phosphatidylcholine (1-16:0, 2-18:1) => H+ + oleate + 1-acylglycerophosphocholine (16:0)  (lipid particle)
   Genes: TGL4 [YKR089C]

522. PC phospholipase A2 (1-16:1, 2-18:1), lipid particle, EC 3.1.1.3
   H2O + phosphatidylcholine (1-16:1, 2-18:1) => H+ + oleate + 1-acylglycerophosphocholine (16:1)  (lipid particle)
   Genes: TGL4 [YKR089C]

523. PC phospholipase A2 (1-18:0, 2-18:1), lipid particle, EC 3.1.1.3
   H2O + phosphatidylcholine (1-18:0, 2-18:1) => H+ + oleate + 1-acylglycerophosphocholine (18:0)  (lipid particle)
   Genes: TGL4 [YKR089C]

524. PC phospholipase A2 (1-18:1, 2-18:1), lipid particle, EC 3.1.1.3
   H2O + phosphatidylcholine (1-18:1, 2-18:1) => H+ + oleate + 1-acylglycerophosphocholine (18:1)  (lipid particle)
   Genes: TGL4 [YKR089C]

525. PE phospholipase A2 (1-16:0, 2-16:1), lipid particle, EC 3.1.1.3
   H2O + phosphatidylethanolamine (1-16:0, 2-16:1) => H+ + palmitoleate + 1-acylglycerophosphoethanolamine (16:0)  (lipid particle)
   Genes: TGL4 [YKR089C]

526. PE phospholipase A2 (1-16:1, 2-16:1), lipid particle, EC 3.1.1.3
   H2O + phosphatidylethanolamine (1-16:1, 2-16:1) => H+ + palmitoleate + 1-acylglycerophosphoethanolamine (16:1)  (lipid particle)
   Genes: TGL4 [YKR089C]

527. PE phospholipase A2 (1-18:0, 2-16:1), lipid particle, EC 3.1.1.3
   H2O + phosphatidylethanolamine (1-18:0, 2-16:1) => H+ + palmitoleate + 1-acylglycerophosphoethanolamine (18:0)  (lipid particle)
   Genes: TGL4 [YKR089C]

528. PE phospholipase A2 (1-18:1, 2-16:1), lipid particle, EC 3.1.1.3
   H2O + phosphatidylethanolamine (1-18:1, 2-16:1) => H+ + palmitoleate + 1-acylglycerophosphoethanolamine (18:1)  (lipid particle)
   Genes: TGL4 [YKR089C]

529. PE phospholipase A2 (1-16:0, 2-18:1), lipid particle, EC 3.1.1.3
   H2O + phosphatidylethanolamine (1-16:0, 2-18:1) => H+ + oleate + 1-acylglycerophosphoethanolamine (16:0)  (lipid particle)
   Genes: TGL4 [YKR089C]

530. PE phospholipase A2 (1-16:1, 2-18:1), lipid particle, EC 3.1.1.3
   H2O + phosphatidylethanolamine (1-16:1, 2-18:1) => H+ + oleate + 1-acylglycerophosphoethanolamine (16:1)  (lipid particle)
   Genes: TGL4 [YKR089C]

531. PE phospholipase A2 (1-18:0, 2-18:1), lipid particle, EC 3.1.1.3
   H2O + phosphatidylethanolamine (1-18:0, 2-18:1) => H+ + oleate + 1-acylglycerophosphoethanolamine (18:0)  (lipid particle)
   Genes: TGL4 [YKR089C]

532. PE phospholipase A2 (1-18:1, 2-18:1), lipid particle, EC 3.1.1.3
   H2O + phosphatidylethanolamine (1-18:1, 2-18:1) => H+ + oleate + 1-acylglycerophosphoethanolamine (18:1)  (lipid particle)
   Genes: TGL4 [YKR089C]

533. raffinose invertase, EC 5.3.1.16
   raffinose => D-fructose + melibiose  (extracellular)
   Genes: HIS6 [A0A3F2Y6R5_DEKBR]

534. asparagine synthase (glutamine-hydrolysing), EC 6.3.5.4
   ATP + H2O + L-aspartate + L-glutamine => AMP + diphosphate + H+ + L-asparagine + L-glutamate  (cytoplasm)
   Genes: ASN2 [YGR124W] or ASN1 [A0A3F2Y0U6_DEKBR]

535. L-asparaginase, EC 3.5.1.1
   H2O + L-asparagine => ammonium + L-aspartate  (cytoplasm)
   Genes: ASP1 [YDR321W]

536. aspartate kinase, EC 2.7.2.4
   ATP + L-aspartate => 4-phospho-L-aspartate + ADP  (cytoplasm)
   Genes: HOM3 [A0A3F2YA09_DEKBR]

537. aspartate-semialdehyde dehydrogenase, EC 1.2.1.11
   4-phospho-L-aspartate + H+ + NADPH => L-aspartate 4-semialdehyde + NADP(+) + phosphate  (cytoplasm)
   Genes: HOM2 [A0A3F2Y4C8_DEKBR]

538. homoserine dehydrogenase (NADH), EC 1.1.1.3
   H+ + L-aspartate 4-semialdehyde + NADH => L-homoserine + NAD  (cytoplasm)
   Genes: HOM6 [A0A3F2Y7I8_DEKBR]

539. homoserine kinase, EC 2.7.1.39
   ATP + L-homoserine => ADP + H+ + O-phospho-L-homoserine  (cytoplasm)
   Genes: THR1 [A0A3F2Y4R2_DEKBR]

540. threonine synthase, EC 4.2.3.1
   H2O + O-phospho-L-homoserine => L-threonine + phosphate  (cytoplasm)
   Genes: THR4 [Dekkera_bruxellensis@Seq_5182]

541. threonine aldolase, EC 4.1.2.48
   L-threonine => acetaldehyde + L-glycine  (cytoplasm)
   Genes: GLY1 [A0A3F2Y2S5_DEKBR]

542. homoserine dehydrogenase (NADP), EC 1.1.1.3
   H+ + L-aspartate 4-semialdehyde + NADPH => L-homoserine + NADP(+)  (cytoplasm)
   Genes: HOM6 [A0A3F2Y7I8_DEKBR]

543. FMN adenylyltransferase, EC 2.7.7.2
   ATP + FMN + H+ => diphosphate + FAD  (cytoplasm)
   Genes: FAD1 [A0A3F2XZF7_DEKBR]

544. glycerol-3-phosphate dehydrogenase (fad), EC 1.1.5.3
   FAD + glycerol 3-phosphate => dihydroxyacetone phosphate + FADH2  (mitochondrion)
   Genes: GUT2 [A0A3F2Y9X1_DEKBR]

545. glycerol-3-phosphate dehydrogenase (NAD), EC 1.1.1.8
   dihydroxyacetone phosphate + H+ + NADH => glycerol 3-phosphate + NAD  (mitochondrion)
   Genes: GPD2 [A0A3F2Y141_DEKBR]

546. riboflavin kinase, EC 2.7.1.26
   ATP + riboflavin => ADP + FMN + H+  (cytoplasm)
   Genes: FMN1 [A0A3F2Y9R8_DEKBR]

547. riboflavin synthase, EC 2.5.1.78
   2-hydroxy-3-oxobutyl phosphate + 5-amino-6-(D-ribitylamino)uracil => 6,7-dimethyl-8-(1-D-ribityl)lumazine + 2 H2O + phosphate  (cytoplasm)
   Genes: RIB4 [A0A3F2XWQ3_DEKBR]

548. riboflavin synthase, EC 2.5.1.9
   2 6,7-dimethyl-8-(1-D-ribityl)lumazine => 5-amino-6-(D-ribitylamino)uracil + riboflavin  (cytoplasm)
   Genes: RIB5 [A0A3F2Y5K4_DEKBR]

Subsystem: Biosynthesis of secondary metabolites